Chromatin organisation > nucleosome remodeling > SWR1 chromatin remodeling complex > component SWC6
Triticum turgidum, MapMan bin assignment (PLAZA 5.0)

Identifier: 12.4.4.3
Parent bin: Chromatin organisation > nucleosome remodeling > SWR1 chromatin remodeling complex

Genes assigned to this bin (2):
- TRITD5Av1G113590
- TRITD5Bv1G094310
